A KEGG organism pathway
Organism: Verminephrobacter eiseniae (Prokaryotes > Bacteria > Betaproteobacteria > Verminephrobacter)
Projected from a reference pathway through KEGG orthologs, so not all of it need apply to this organism.

## Reactions
- 1D-myo-Inositol 3-phosphate => myo-Inositol. 1D-myo-Inositol 3-phosphate + H2O <=> myo-Inositol + Orthophosphate (R01187, EC 3.1.3.25). Catalysed by myo-inositol-1(or 4)-monophosphatase: Veis_4248.
- Inositol 1-phosphate => myo-Inositol. Inositol 1-phosphate + H2O <=> myo-Inositol + Orthophosphate (R01185, EC 3.1.3.25). Catalysed by myo-inositol-1(or 4)-monophosphatase: Veis_4248.
- myo-Inositol <=> 2,4,6/3,5-Pentahydroxycyclohexanone. myo-Inositol + NAD+ <=> 2,4,6/3,5-Pentahydroxycyclohexanone + NADH + H+ (R01183, EC 1.1.1.18). Catalysed by myo-inositol 2-dehydrogenase / D-chiro-inositol 1-dehydrogenase: Veis_0056, Veis_1850.
- 2,4,6/3,5-Pentahydroxycyclohexanone <=> 3D-3,5/4-Trihydroxycyclohexane-1,2-dione. 2,4,6/3,5-Pentahydroxycyclohexanone <=> 3D-3,5/4-Trihydroxycyclohexane-1,2-dione + H2O (R02782, EC 4.2.1.44). Catalysed by inosose dehydratase: Veis_0043, Veis_0067.
- 3D-3,5/4-Trihydroxycyclohexane-1,2-dione => 5-Deoxy-D-glucuronate. 3D-3,5/4-Trihydroxycyclohexane-1,2-dione + H2O <=> 5-Deoxy-D-glucuronate (R08603, EC 3.7.1.22). Catalysed by 3D-(3,5/4)-trihydroxycyclohexane-1,2-dione acylhydrolase (decyclizing): Veis_0066.
- 5-Deoxy-D-glucuronate <=> 2-Deoxy-5-keto-D-gluconic acid (R08503, EC 5.3.1.30). Catalysed by 5-deoxy-glucuronate isomerase: Veis_0068.
- 2-Deoxy-5-keto-D-gluconic acid => 2-Deoxy-5-keto-D-gluconic acid 6-phosphate. 2-Deoxy-5-keto-D-gluconic acid + ATP <=> 2-Deoxy-5-keto-D-gluconic acid 6-phosphate + ADP (R05661, EC 2.7.1.92). Catalysed by 5-dehydro-2-deoxygluconokinase: Veis_0065.
- 3-Oxopropanoate => Acetyl-CoA. 3-Oxopropanoate + CoA + NAD+ <=> Acetyl-CoA + CO2 + NADH + H+ (R00705, EC 1.2.1.18, 1.2.1.27). Catalysed by malonate-semialdehyde dehydrogenase (acetylating) / methylmalonate-semialdehyde dehydrogenase: Veis_3532, Veis_4438.
- 3-Oxopropanoate => Acetyl-CoA. 3-Oxopropanoate + CoA + NADP+ <=> Acetyl-CoA + CO2 + NADPH + H+ (R00706, EC 1.2.1.18). Catalysed by malonate-semialdehyde dehydrogenase (acetylating) / methylmalonate-semialdehyde dehydrogenase: Veis_3532, Veis_4438.
- Glycerone phosphate => D-Glyceraldehyde 3-phosphate. D-Glyceraldehyde 3-phosphate <=> Glycerone phosphate (R01015, EC 5.3.1.1). Catalysed by triosephosphate isomerase (TIM): Veis_2815.
- myo-Inositol 4-phosphate => myo-Inositol. myo-Inositol 4-phosphate + H2O <=> myo-Inositol + Orthophosphate (R01186, EC 3.1.3.25). Catalysed by myo-inositol-1(or 4)-monophosphatase: Veis_4248.
- 1D-chiro-Inositol <=> 1-Keto-D-chiro-inositol. 1D-chiro-Inositol + NAD+ <=> 1-Keto-D-chiro-inositol + NADH + H+ (R09951, EC 1.1.1.369). Catalysed by myo-inositol 2-dehydrogenase / D-chiro-inositol 1-dehydrogenase: Veis_0056, Veis_1850.

The pathway described above: Inositol phosphate metabolism - Verminephrobacter eiseniae
KEGG pathway vei00562
Class: Metabolism > Carbohydrate metabolism
